EMBL GEMs Streptosporangium amethystogenes NRRL B 2639: Amino acids and related molecules
Organism: Streptosporangium amethystogenes NRRL B 2639
12 reactions and 11 genes.
The model file names no subsystems; reactions are grouped by the subsystem or pathway that their identifiers have in BiGG, VMH, KEGG or MetaCyc, so a group may be only a fragment of its pathway.

1. Acetylornithine deacetylase, EC 3.5.1.14, 3.5.1.16
   N2-Acetyl-L-ornithine + H2O -> Acetate + L Ornithine  (cytosol)
   Genes: WP_030922454.1

2. N6 acetyl LL 2 6 diaminoheptanedioate amidohydrolase
   H2O + N6 Acetyl LL 2 6 diaminopimelate <-> LL-2,6-Diaminoheptanedioate + Acetate  (cytosol)
   Genes: WP_030922418.1

3. Ornithine transaminase, EC 2.6.1.13
   2-Oxoglutarate + L Ornithine -> L-Glutamate + L-Glutamate 5-semialdehyde  (cytosol)
   Genes: WP_030903909.1

4. Acetyl L L diaminopimelate aminotransferase
   L-Glutamate + N Acetyl L 2 amino 6 oxopimelate -> 2-Oxoglutarate + N6 Acetyl LL 2 6 diaminopimelate  (cytosol)
   Genes: WP_030919648.1

5. Tetrahydrodipicolinate acetyltransferase, EC 2.3.1.-, 2.3.1.89
   Acetyl-CoA + H2O + 2,3,4,5-Tetrahydrodipicolinate -> CoA + N Acetyl L 2 amino 6 oxopimelate  (cytosol)

6. D alanyl aminopeptidase, EC 3.4.13.22
   D-Alanyl-D-alanine + H2O -> 2 D-Alanine  (extracellular space)
   Genes: WP_030913777.1

7. Dihydroxy acid dehydratase  2 3 dihydroxy 3 methylpentanoate
   (R)-2,3-Dihydroxy-3-methylpentanoate -> H2O + R 2 Oxo 3 methylpentanoate  (cytosol)
   Genes: WP_030913278.1

8. Isoleucine dehydrogenase, EC 1.4.1.20, 1.4.1.9
   H2O + L-Isoleucine + NAD+ <-> H+ + NADH + Ammonium + R 2 Oxo 3 methylpentanoate  (cytosol)
   Genes: WP_030917480.1

9. Gamma glutamyltransferase, EC 3.4.19, 3.4.19.13
   Reduced glutathione + H2O <-> Cys-Gly + L-Glutamate  (extracellular space)
   Genes: WP_030906963.1

10. 3 hydroxyisobutyrate dehydrogenase
   NAD+ + 3-Hydroxy-2-methylpropanoate -> H+ + NADH + 2R 2 Methyl 3 oxopropanoate  (cytosol)
   Genes: WP_030917538.1

11. Imidazolonepropionase, EC 3.5.2, 3.5.2.7
   H2O + 4-Imidazolone-5-propanoate -> N-Formimidoyl-L-glutamate  (cytosol)
   Genes: WP_030906300.1

12. Tryptophanase  L cysteine, EC 4.4.1.1, 4.4.1.28, 4.4.1.8
   L-Cysteine + H2O -> H+ + Hydrogen sulfide + Ammonium + Pyruvate  (cytosol)
   Genes: WP_030913593.1